Organism: Cenchrus purpureus
Source: MapMan bin assignment (PLAZA 5.0)

Genes assigned to this bin (4):
GWHGAORA030303, GWHGAORA046095, GWHGAORA046108, GWHGAORA046109

MapMan bin: RNA biosynthesis > transcriptional regulation > Homeobox  transcription factor superfamily > transcription factor (LD)
Identifier: 15.5.3.9
Parent bin: RNA biosynthesis > transcriptional regulation > Homeobox  transcription factor superfamily
